RNA polymerase - Weissella sagaensis
KEGG pathway wsa03020
Organism: Weissella sagaensis (Prokaryotes > Bacteria > Bacilli > Weissella)
Derived from the reference map by orthology, which does not show that the pathway is active here.
Only part of this genome's gene assignments is listed here.
Class: Genetic Information Processing > Transcription

Genes
- rpoB (AB9G37_08620): DNA-directed RNA polymerase subunit beta [K03043; EC 2.7.7.6]
- rpoC (AB9G37_08625): DNA-directed RNA polymerase subunit beta' [K03046; EC 2.7.7.6]
- rpoE (AB9G37_05995): DNA-directed RNA polymerase subunit delta [K03048]
- rpoZ (AB9G37_00640): DNA-directed RNA polymerase subunit omega [K03060; EC 2.7.7.6]
